# Sulfur metabolism - Enterococcus thailandicus
KEGG pathway eth00920
Organism: Enterococcus thailandicus (Prokaryotes > Bacteria > Bacilli > Enterococcus)
The steps and any description are KEGG's general ones. This genome's genes are matched to them by orthology.
Class: Metabolism > Energy metabolism

Cysteine biosynthesis, serine => cysteine (module M00021, complete in this genome)
1) L-Serine => O-Acetyl-L-serine. L-Serine + Acetyl-CoA <=> O-Acetyl-L-serine + CoA (R00586, EC 2.3.1.30). Catalysed by serine O-acetyltransferase: cysE (CK496_11895).
2) O-Acetyl-L-serine + Hydrogen sulfide => L-Cysteine. O-Acetyl-L-serine + Hydrogen sulfide <=> L-Cysteine + Acetate (R00897, EC 2.5.1.47). Catalysed by cysteine synthase: CK496_01930, cysK (CK496_07210).

Further reactions
3'-Phosphoadenylyl sulfate => Adenylyl sulfate. 3'-Phosphoadenylyl sulfate + H2O <=> Adenylyl sulfate + Orthophosphate (R00508, EC 3.1.3.7). Catalysed by bifunctional oligoribonuclease and PAP phosphatase NrnA: CK496_09585.

Modules complete in this genome
Cysteine biosynthesis, serine => cysteine (M00021)
